# Biosynthesis of enediyne antibiotics - Rhodococcus erythropolis CCM2595
KEGG pathway rey01059
Organism: Rhodococcus erythropolis CCM2595 (Prokaryotes > Bacteria > Actinomycetota > Rhodococcus)
Projected from a reference pathway through KEGG orthologs, so not all of it need apply to this organism.
Class: Metabolism > Metabolism of terpenoids and polyketides

[Reactions]
  Malonyl-CoA => 3-Hydroxyhexadeca-4,6,8,10,12,14-hexaenoyl-[acp]. 8 Malonyl-CoA + 7 NADPH + 7 H+ + Acyl-carrier protein <=> 3-Hydroxyhexadeca-4,6,8,10,12,14-hexaenoyl-[acp] + 8 CoA + 8 CO2 + 6 H2O + 7 NADP+ (R11435). Catalysed by enediyne polyketide synthase: O5Y_01845.
